Acylcarnitine 3-hydroxypentadecanoylcarnitine (SMP0124227, PW125683)

Organism: Homo sapiens
Category: Metabolic

Description:
3-hydroxypentadecanoylcarnitine is an acylcarnitine. The general role of acylcarnitines is to transport acyl-groups, organic acids and fatty acids, from the cytoplasm into the mitochondria so that they can be broken down to produce energy. As part of this process, 3-hydroxypentadecanoic acid is first transported into the cell via the long-chain fatty acid transport protein 1 (FATP1). Once inside the cell it undergoes a reaction to form an acyl-CoA derivative called 3-hydroxypentadecanoyl-CoA. This reaction is facilitated by the long-chain fatty-acid CoA ligase 1 protein, which adds a CoA moiety to appropriate acyl groups. Many acyl-CoA groups will then further react with other zwitterionic compounds such as carnitine (to form acylcarnitines) and amino acids (to form acyl amides). The carnitine needed to form acylcarnitines inside the cell is transported into the cell by the organic cation/carnitine transporter 2. In forming an acylcarnitine derivative, 3-hydroxypentadecanoyl-CoA reacts with L-carnitine to form 3-hydroxypentadecanoylcarnitine. This reaction is catalyzed by carnitine O-palmitoyltransferase. This enzyme resides in the mitochondrial outer membrane. While this reaction takes place, the 3-hydroxypentadecanoylcarnitine is moved into the mitochondrial intermembrane space. Following the reaction, the newly synthesized acylcarnitine is transported into the mitochondrial matrix by a mitochondrial carnitine/acylcarnitine carrier protein found in the mitochondrial inner membrane. Once in the matrix, 3-hydroxypentadecanoylcarnitine can react with the carnitine O-palmitoyltransferase 2 enzyme found in the mitochondrial inner membrane to once again form 3-hydroxypentadecanoyl-CoA and L-carnitine. 3-hydroxypentadecanoyl-CoA then enters into the mitochondrial beta-oxidation pathway to form aceytl-CoA. Acetyl-CoA can go on to enter the TCA cycle, or it can react with L-carnitine to form L-acetylcarnitine in a reaction catalyzed by Carnitine O-acetyltransferase. This reaction can occur in both directions, and L-acetylcarnitine and CoA can react to form acetyl-CoA and L-carnitine in certain circumstances. Finally, acetyl-CoA in the cytosol can be catalyzed by acetyl-CoA carboxylase 1 to form malonyl-CoA, which inhibits the action of carnitine O-palmitoyltransferase 1, thereby preventing 3-hydroxypentadecanoylcarnitine from forming and thereby preventing it from being transported into the mitochondria.

Reactions among these elements:
1. Malonyl-CoA => Acetyl-CoA + Carbon dioxide; enzyme: Malonyl-CoA decarboxylase, mitochondrial (MLYCD)
2. Acetyl-CoA + L-Carnitine <=> L-Acetylcarnitine + Coenzyme A; enzyme: Carnitine O-acetyltransferase (CRAT)
3. L-Acetylcarnitine + L-Carnitine => Acetyl-CoA + Coenzyme A; enzyme: Carnitine O-acetyltransferase (CRAT)
4. Acetyl-CoA => Malonyl-CoA; enzyme: Acetyl-CoA carboxylase 1 (ACACA)

Proteins:
Carnitine O-palmitoyltransferase 1, liver isoform (CPT1A, P50416); Long-chain fatty acid transport protein 1 (SLC27A1, Q6PCB7); Mitochondrial carnitine/acylcarnitine carrier protein (SLC25A20, O43772); Long-chain-fatty-acid--CoA ligase 1 (ACSL1, P33121); Acetyl-CoA carboxylase 1 (ACACA, Q13085); Malonyl-CoA decarboxylase, mitochondrial (MLYCD, O95822); Carnitine O-palmitoyltransferase 2, mitochondrial (CPT2, P23786); Carnitine O-acetyltransferase (CRAT, P43155); Transporter

Genes in the diagram:
SLC22A5

Compounds and other labels in the diagram:
Acetyl-CoA; Adenosine monophosphate; Adenosine triphosphate; Biotin; Carbon dioxide; Coenzyme A; Fatty Acids; L-Acetylcarnitine; L-Carnitine; Magnesium; Malonyl-CoA; Manganese; Pyrophosphate

References:
PMID 1607358, PMID 8584017, PMID 14702039, PMID 12189492, PMID 7892212